Organism: Danio rerio

Ligands in cell-cell communication lists:
1. adgrg1 (Adhesion G protein-coupled receptor G1): listed by ConnectomeDB2025; inferred from the human pair; PMID 16757564

Receptor: tgm2b